A KEGG organism pathway
Organism: Harpegnathos saltator (Jerdon's jumping ant) (Eukaryotes > Animals > Insects > Hymenoptera)
Projected from a reference pathway through KEGG orthologs, so not all of it need apply to this organism.

[Reaction sequence 1]
1) (6Z,9Z,12Z,15Z,18Z,21Z)-Tetracosahexaenoyl-CoA => (2E,6Z,9Z,12Z,15Z,18Z,21Z)-Tetracosaheptaenoyl-CoA. (6Z,9Z,12Z,15Z,18Z,21Z)-Tetracosahexaenoyl-CoA + Oxygen <=> (2E,6Z,9Z,12Z,15Z,18Z,21Z)-Tetracosaheptaenoyl-CoA + Hydrogen peroxide (R07934, EC 1.3.3.6). Catalysed by acyl-CoA oxidase: 105190672, 105186723.
2) (2E,6Z,9Z,12Z,15Z,18Z,21Z)-Tetracosaheptaenoyl-CoA => (3R,6Z,9Z,12Z,15Z,18Z,21Z)-3-Hydroxytetracosahexaenoyl-CoA. (3R,6Z,9Z,12Z,15Z,18Z,21Z)-3-Hydroxytetracosahexaenoyl-CoA <=> (2E,6Z,9Z,12Z,15Z,18Z,21Z)-Tetracosaheptaenoyl-CoA + H2O (R07935, EC 4.2.1.119). Catalysed by (3R)-3-hydroxyacyl-CoA dehydrogenase / 3a,7a,12a-trihydroxy-5b-cholest-24-enoyl-CoA hydratase / enoyl-CoA hydratase 2: Mfe2 (105188161).
3) (3R,6Z,9Z,12Z,15Z,18Z,21Z)-3-Hydroxytetracosahexaenoyl-CoA => (6Z,9Z,12Z,15Z,18Z,21Z)-3-Oxotetracosahexaenoyl-CoA. (3R,6Z,9Z,12Z,15Z,18Z,21Z)-3-Hydroxytetracosahexaenoyl-CoA + NAD+ <=> (6Z,9Z,12Z,15Z,18Z,21Z)-3-Oxotetracosahexaenoyl-CoA + NADH + H+ (R07936, EC 1.1.1.-). Catalysed by (3R)-3-hydroxyacyl-CoA dehydrogenase / 3a,7a,12a-trihydroxy-5b-cholest-24-enoyl-CoA hydratase / enoyl-CoA hydratase 2: Mfe2.
4) (6Z,9Z,12Z,15Z,18Z,21Z)-3-Oxotetracosahexaenoyl-CoA => (4Z,7Z,10Z,13Z,16Z,19Z)-Docosahexaenoyl-CoA. (4Z,7Z,10Z,13Z,16Z,19Z)-Docosahexaenoyl-CoA + Acetyl-CoA <=> CoA + (6Z,9Z,12Z,15Z,18Z,21Z)-3-Oxotetracosahexaenoyl-CoA (R07937, EC 2.3.1.176). Catalysed by sterol carrier protein 2: ScpX (105189995).
5) New starting compound: (6Z,9Z,12Z,15Z,18Z)-Tetracosapentaenoyl-CoA => (2E,6Z,9Z,12Z,15Z,18Z)-Tetracosahexaenoyl-CoA. (6Z,9Z,12Z,15Z,18Z)-Tetracosapentaenoyl-CoA + Oxygen <=> (2E,6Z,9Z,12Z,15Z,18Z)-Tetracosahexaenoyl-CoA + Hydrogen peroxide (R07950, EC 1.3.3.6). Catalysed by acyl-CoA oxidase: 105190672, 105186723.
6) (2E,6Z,9Z,12Z,15Z,18Z)-Tetracosahexaenoyl-CoA => (3R,6Z,9Z,12Z,15Z,18Z)-3-Hydroxytetracosapentaenoyl-CoA. (3R,6Z,9Z,12Z,15Z,18Z)-3-Hydroxytetracosapentaenoyl-CoA <=> (2E,6Z,9Z,12Z,15Z,18Z)-Tetracosahexaenoyl-CoA + H2O (R07951, EC 4.2.1.119). Catalysed by (3R)-3-hydroxyacyl-CoA dehydrogenase / 3a,7a,12a-trihydroxy-5b-cholest-24-enoyl-CoA hydratase / enoyl-CoA hydratase 2: Mfe2.
7) (3R,6Z,9Z,12Z,15Z,18Z)-3-Hydroxytetracosapentaenoyl-CoA => (6Z,9Z,12Z,15Z,18Z)-3-Oxotetracosapentaenoyl-CoA. (3R,6Z,9Z,12Z,15Z,18Z)-3-Hydroxytetracosapentaenoyl-CoA + NAD+ <=> (6Z,9Z,12Z,15Z,18Z)-3-Oxotetracosapentaenoyl-CoA + NADH + H+ (R07952, EC 1.1.1.-). Catalysed by (3R)-3-hydroxyacyl-CoA dehydrogenase / 3a,7a,12a-trihydroxy-5b-cholest-24-enoyl-CoA hydratase / enoyl-CoA hydratase 2: Mfe2.
8) (6Z,9Z,12Z,15Z,18Z)-3-Oxotetracosapentaenoyl-CoA => (4Z,7Z,10Z,13Z,16Z)-Docosapentaenoyl-CoA. (4Z,7Z,10Z,13Z,16Z)-Docosapentaenoyl-CoA + Acetyl-CoA <=> CoA + (6Z,9Z,12Z,15Z,18Z)-3-Oxotetracosapentaenoyl-CoA (R07953, EC 2.3.1.176). Catalysed by sterol carrier protein 2: ScpX.

[Further reactions]
  Palmitoyl-CoA => 3-Oxostearoyl-CoA + CO2 + CoA. Malonyl-CoA + Palmitoyl-CoA <=> 3-Oxostearoyl-CoA + CoA + CO2 (R07758, EC 2.3.1.199). Catalysed by elongation of very long chain fatty acids protein 6: 105191332.
  3-Oxostearoyl-CoA + NADPH + H+ => NADP+ + 3-Hydroxyoctadecanoyl-CoA. 3-Oxostearoyl-CoA + NADPH + H+ <=> 3-Hydroxyoctadecanoyl-CoA + NADP+ (R07759, EC 1.1.1.330). Catalysed by 17beta-estradiol 17-dehydrogenase / very-long-chain 3-oxoacyl-CoA reductase: 105182204, 105181070.
  3-Hydroxyoctadecanoyl-CoA => (2E)-Octadecenoyl-CoA. 3-Hydroxyoctadecanoyl-CoA <=> (2E)-Octadecenoyl-CoA + H2O (R07760, EC 4.2.1.134). Catalysed by very-long-chain (3R)-3-hydroxyacyl-CoA dehydratase: Hacd2 (105183312), Hacd1 (105188575).
  NADPH + H+ + (2E)-Octadecenoyl-CoA => Stearoyl-CoA. (2E)-Octadecenoyl-CoA + NADPH + H+ <=> Stearoyl-CoA + NADP+ (R07761, EC 1.3.1.93). Catalysed by very-long-chain enoyl-CoA reductase: 105181228.
  Stearoyl-CoA => Oleoyl-CoA. Stearoyl-CoA + 2 Ferrocytochrome b5 + Oxygen + 2 H+ <=> Oleoyl-CoA + 2 Ferricytochrome b5 + 2 H2O (R02222, EC 1.14.19.1). Catalysed by stearoyl-CoA desaturase (Delta-9 desaturase): 105191803, 105180902, 105180907, 105182603, 105190429, 105190430, 105190431, 105190432, 105191580, 105191801, 105191804, 105191809, 105189011, 105189012, 105189013, 105189087, 112588057, 105180908.
  Palmitoyl-CoA => Palmitoleoyl-CoA. Palmitoyl-CoA + 2 Ferrocytochrome b5 + Oxygen + 2 H+ <=> Palmitoleoyl-CoA + 2 Ferricytochrome b5 + 2 H2O (R12173, EC 1.14.19.1). Catalysed by stearoyl-CoA desaturase (Delta-9 desaturase): 105191803, 105180902, 105180907, 105182603, 105190429, 105190430, 105190431, 105190432, 105191580, 105191801, 105191804, 105191809, 105189011, 105189012, 105189013, 105189087, 112588057, 105180908.

[Other genes on the map]
  105190838: elongation of very long chain fatty acids protein 1-like [K10247; EC 2.3.1.199]
  105187097: elongation of very long chain fatty acids protein 4 isoform X2 [K10249; EC 2.3.1.199]
  105190837: elongation of very long chain fatty acids protein AAEL008004-like [K10249; EC 2.3.1.199]
  bond (105190301): elongation of very long chain fatty acids protein AAEL008004 isoform X2 [K10249; EC 2.3.1.199]
  112589569: elongation of very long chain fatty acids protein AAEL008004-like [K10249; EC 2.3.1.199]
  105190304: elongation of very long chain fatty acids protein AAEL008004 [K10250; EC 2.3.1.199]
  105191177: elongation of very long chain fatty acids protein AAEL008004 [K10250; EC 2.3.1.199]
  105191178: elongation of very long chain fatty acids protein AAEL008004 [K10250; EC 2.3.1.199]
  sit (105190303): elongation of very long chain fatty acids protein AAEL008004 [K10250; EC 2.3.1.199]
  105191324: elongation of very long chain fatty acids protein AAEL008004 [K10250; EC 2.3.1.199]
  105180979: elongation of very long chain fatty acids protein AAEL008004 isoform X2 [K10250; EC 2.3.1.199]
  105182046: elongation of very long chain fatty acids protein AAEL008004 isoform X1 [K10250; EC 2.3.1.199]
  105182047: elongation of very long chain fatty acids protein AAEL008004 [K10250; EC 2.3.1.199]
  112590546: elongation of very long chain fatty acids protein AAEL008004-like isoform X1 [K10250; EC 2.3.1.199]
  112590547: elongation of very long chain fatty acids protein AAEL008004-like [K10250; EC 2.3.1.199]
  112590548: elongation of very long chain fatty acids protein AAEL008004-like [K10250; EC 2.3.1.199]
  105185296: elongation of very long chain fatty acids protein 7 [K10250; EC 2.3.1.199]
  112589499: elongation of very long chain fatty acids protein AAEL008004-like [K10250; EC 2.3.1.199]

This pathway is Biosynthesis of unsaturated fatty acids - Harpegnathos saltator (Jerdon's jumping ant).
KEGG pathway hst01040
Class: Metabolism > Lipid metabolism

[Modules complete in this genome]
  Fatty acid elongation in endoplasmic reticulum (M00415)
  beta-Oxidation, peroxisome, VLCFA (M00861)
